A KEGG organism pathway
Organism: Dickeya lacustris (Prokaryotes > Bacteria > Enterobacteria > Dickeya)
Derived from the reference map by orthology, which does not show that the pathway is active here.

Interactions and regulation (reference wiring, genes placed by orthology):
* O1Q98_06620 [glrK] activates glrR by phosphorylation.
* luxS is linked to R-THMF (relation type not given).
* O1Q98_12470 [expI] is linked to O1Q98_12465 [expR] via N-(3-Oxohexanoyl)-L-homoserine lactone/N-(3-Oxooctanoyl)homoserine lactone.
* O1Q98_12465 [expR] induces expression of O1Q98_12470 [expI], O1Q98_12465 [expR] and O1Q98_06585 [pel] group (O1Q98_06585 [pel], O1Q98_06590 [pel], O1Q98_13350 [pel], O1Q98_13355 [pel]).
* O1Q98_12465 [expR] represses expression of O1Q98_12465 [expR].
* crp induces expression of zur.

Genes:
* luxS (O1Q98_07145): S-ribosylhomocysteine lyase [K07173; EC 4.4.1.21]
* hfq (O1Q98_14110): RNA chaperone Hfq [K03666]
* O1Q98_01990: anthranilate synthase component 1 [K01657; EC 4.1.3.27]
* O1Q98_00535: alpha/beta hydrolase [K18100; EC 2.4.1.-]
* O1Q98_04955: glycosyltransferase [K18101; EC 2.4.1.-]
* O1Q98_04020: 3-deoxy-7-phosphoheptulonate synthase [K01626; EC 2.5.1.54]
* O1Q98_07100: 3-deoxy-7-phosphoheptulonate synthase [K01626; EC 2.5.1.54]
* aroG (O1Q98_18120): 3-deoxy-7-phosphoheptulonate synthase AroG [K01626; EC 2.5.1.54]
* O1Q98_06620: HAMP domain-containing sensor histidine kinase [K07711; EC 2.7.13.3]
* glrR (O1Q98_06610): two-component system response regulator GlrR [K07715]
* flhD (O1Q98_04895): flagellar transcriptional regulator FlhD [K02403]
* flhC (O1Q98_04890): flagellar transcriptional regulator FlhC [K02402]
* kdpE (O1Q98_17920): two-component system response regulator KdpE [K07667]
* O1Q98_03205: extracellular solute-binding protein [K02055]
* O1Q98_15140: ABC transporter substrate-binding protein [K02055]
* O1Q98_03195: ABC transporter permease [K02053]
* O1Q98_15155: ABC transporter permease [K02053]
* O1Q98_03200: ABC transporter permease [K02054]
* O1Q98_15150: ABC transporter permease [K02054]
* O1Q98_03225: ABC transporter ATP-binding protein [K02052]
* O1Q98_15160: ABC transporter ATP-binding protein [K02052]
* O1Q98_07825: hypothetical protein [K01999]
* O1Q98_11090: branched-chain amino acid ABC transporter substrate-binding protein [K01999]
* livH (O1Q98_11085): high-affinity branched-chain amino acid ABC transporter permease LivH [K01997]
* O1Q98_11080: high-affinity branched-chain amino acid ABC transporter permease LivM [K01998]
* livG (O1Q98_11075): high-affinity branched-chain amino acid ABC transporter ATP-binding protein LivG [K01995]
* livF (O1Q98_11070): high-affinity branched-chain amino acid ABC transporter ATP-binding protein LivF [K01996]
* O1Q98_12470: acyl-homoserine-lactone synthase [K22956; EC 2.3.1.184]
* O1Q98_12465: LuxR family transcriptional regulator [K19734]
* O1Q98_06585: polysaccharide lyase [K01728; EC 4.2.2.2]
* O1Q98_06590: polysaccharide lyase [K01728; EC 4.2.2.2]
* O1Q98_13350: polysaccharide lyase [K01728; EC 4.2.2.2]
* O1Q98_13355: polysaccharide lyase [K01728; EC 4.2.2.2]
* fadD (O1Q98_02865): long-chain-fatty-acid--CoA ligase FadD [K01897; EC 6.2.1.3]
* O1Q98_14575: long-chain fatty acid--CoA ligase [K01897; EC 6.2.1.3]
* crp (O1Q98_13455): cAMP-activated global transcriptional regulator CRP [K10914]
* zur (O1Q98_08840): zinc uptake transcriptional repressor Zur [K09823]
* ribA (O1Q98_03830): GTP cyclohydrolase II [K01497; EC 3.5.4.25]
* ribD (O1Q98_17065): bifunctional diaminohydroxyphosphoribosylaminopyrimidine deaminase/5-amino-6-(5-phosphoribosylamino)uracil reductase RibD [K11752; EC 3.5.4.26, 1.1.1.193]
* oppA (O1Q98_02095): oligopeptide ABC transporter substrate-binding protein OppA [K15580]
* O1Q98_03660: peptide ABC transporter substrate-binding protein [K15580]
* O1Q98_03835: ABC transporter substrate-binding protein [K15580]
* oppB (O1Q98_02090): oligopeptide ABC transporter permease OppB [K15581]
* oppC (O1Q98_02085): oligopeptide ABC transporter permease OppC [K15582]
* O1Q98_02080: ABC transporter ATP-binding protein [K15583]
* oppF (O1Q98_02075): murein tripeptide/oligopeptide ABC transporter ATP binding protein OppF [K10823]
* O1Q98_03545: ABC transporter substrate-binding protein [K02035]
* O1Q98_07800: ABC transporter substrate-binding protein [K02035]
* O1Q98_09125: ABC transporter substrate-binding protein [K02035]
* O1Q98_09515: ABC transporter substrate-binding protein [K02035]
* O1Q98_12020: TIGR04028 family ABC transporter substrate-binding protein [K02035]
* O1Q98_19360: ABC transporter substrate-binding protein [K02035]
* O1Q98_03565: ABC transporter permease [K02033]
* O1Q98_07795: ABC transporter permease [K02033]
* O1Q98_09130: ABC transporter permease [K02033]
* O1Q98_09510: ABC transporter permease [K02033]
* O1Q98_10815: ABC transporter permease [K02033]
* O1Q98_12015: ABC transporter permease [K02033]
* O1Q98_19375: ABC transporter permease [K02033]
* O1Q98_03560: ABC transporter permease [K02034]
* O1Q98_07790: ABC transporter permease [K02034]
* O1Q98_09135: ABC transporter permease [K02034]
* O1Q98_09505: ABC transporter permease [K02034]
* O1Q98_10810: ABC transporter permease [K02034]
* O1Q98_12010: ABC transporter permease [K02034]
* O1Q98_19380: ABC transporter permease [K02034]
* O1Q98_07785: ABC transporter ATP-binding protein [K02031]
* O1Q98_09140: ABC transporter ATP-binding protein [K02031]
* O1Q98_09500: ABC transporter ATP-binding protein [K02031]
* O1Q98_10805: ABC transporter ATP-binding protein [K02031]
* O1Q98_12005: ABC transporter ATP-binding protein [K02031]
* O1Q98_19385: ABC transporter ATP-binding protein [K02031]
* O1Q98_03550: ATP-binding cassette domain-containing protein [K02032]
* O1Q98_07780: ABC transporter ATP-binding protein [K02032]
* O1Q98_10800: ABC transporter ATP-binding protein [K02032]
* yidC (O1Q98_11855): membrane protein insertase YidC [K03217]
* secE (O1Q98_10325): preprotein translocase subunit SecE [K03073]
* secG (O1Q98_08470): preprotein translocase subunit SecG [K03075]
* secY (O1Q98_13710): preprotein translocase subunit SecY [K03076]
* yajC (O1Q98_17040): preprotein translocase subunit YajC [K03210]
* secA (O1Q98_14685): preprotein translocase subunit SecA [K03070; EC 7.4.2.8]
* secB (O1Q98_10550): protein-export chaperone SecB [K03071]
* ffh (O1Q98_07135): signal recognition particle protein [K03106; EC 3.6.5.4]

The pathway described above: Quorum sensing - Dickeya lacustris
KEGG pathway dlc02024
Class: Cellular Processes > Cellular community - prokaryotes

Quorum sensing (QS) is a regulatory system that allows bacteria to share information about cell density and adjust gene expression accordingly. All QS bacteria produce and release chemical signal molecules called autoinducers (AIs) that increase in concentration as a function of cell density. The most commonly studied AIs belong to one of the following three categories: acylated homoserine lactones, also referred to as AI-1, used by Gram-negative bacteria; peptide signals, used by Gram-positive bacteria; and AI-2, used by both Gram-negative and Gram-positive bacteria. QS can be divided into at least 4 steps: production of AIs by the bacterial cell; release of AIs, either actively or passively, into the surrounding environment; recognition of AIs by specific receptors; and leading to changes in gene regulation once they exceed a threshold concentration. The processes controlled by QS include virulence, competence, conjugation, antibiotic production, motility, sporulation, and biofilm formation.
